DUMP biosynthesis in Flagellimonas zhangzhouensis

Class: Pyrimidine metabolism. Proteins placed by automatic annotation (unreviewed entries).

Sub-pathway: dUMP from dCTP (dUTP route)
Step 2 of 2: dUTP diphosphatase (EC 3.6.1.23). Genes: dut (SAMN04487892_1683, A0A1H2UQA8)
  dUTP + H2O = dUMP + diphosphate + H(+) [RHEA:10248]
